EMBL GEMs Alkalibacterium subtropicum DSM 23664: Alanine and Aspartate Metabolism
Organism: Alkalibacterium subtropicum DSM 23664
4 reactions and 4 genes.
The model file names no subsystems; reactions are grouped by the subsystem or pathway that their identifiers have in BiGG, VMH, KEGG or MetaCyc, so a group may be only a fragment of its pathway.

1. Alanine racemase (ALAR), EC 5.1.1.1
   L-Alanine <=> D-Alanine  (cytosol)
   Genes: WP_091530370.1 or WP_091530821.1

2. L-alanine transaminase (ALATA_L), EC 2.6.1.2
   2-Oxoglutarate + L-Alanine <=> L-Glutamate + Pyruvate  (cytosol)
   Genes: WP_091529741.1

3. Aspartate transaminase (ASPTA), EC 2.6.1.1
   2-Oxoglutarate + L-Aspartate <=> L-Glutamate + Oxaloacetate  (cytosol)

4. L-asparaginase (ASNN), EC 3.5.1.38
   L-Asparagine + H2O => L-Aspartate + Ammonium  (cytosol)
   Genes: WP_091530801.1